# Xpo7
Organism: Rattus norvegicus (translated from human by orthology)
Identifier: F1LQM9

Regulation collected from pathway and interaction resources:
- D4A5V8 acts on Xpo7 [HPRD, PhosphoPoint, SPIKE; PMID 16169070]
- Foxp3 regulates transcription of Xpo7 [HTRIdb; PMID 20554955]
- Binding partners, no direction known: A6J711 [HPRD, SPIKE; PMID 11024021, 17145710]; Ddx19b [HPRD, SPIKE; PMID 16169070]; Ran [HINT, HuRI, SPIKE; PMID 11024021, 17145710]